Organism: Saccharum spontaneum
Source: MapMan bin assignment (PLAZA 5.0)

Genes assigned to this bin (1):
- Sspon.05G0037030-1D

MapMan bin: Lipid metabolism > glycerolipid biosynthesis > phosphatidylethanolamine > mitochondrial phosphatidylserine decarboxylation pathway > membrane juxtaposition-dependent route > MICOS complex > component Mic60
Identifier: 5.2.4.3.2.1.1
Parent bin: Lipid metabolism > glycerolipid biosynthesis > phosphatidylethanolamine > mitochondrial phosphatidylserine decarboxylation pathway > membrane juxtaposition-dependent route > MICOS complex
